One subsystem of AGORA2 Bacillus simplex ERR2221243, a genome-scale metabolic model of Bacillus simplex ERR2221243, version 2.01: 10 reactions and 19 genes.

- 1-Pyrroline-5-carboxylate + 2 H2O + NAD+ → L-glutamate + H+ + NADH in the cytosol. 1-pyrroline-5-carboxylate dehydrogenase (EC 1.5.1.12), encoded by ERR2221243.contigs.RAST.CDS.3596 or ERR2221243.contigs.RAST.CDS.3196.
- ATP + L-glutamate + Ammonium → ADP + L-glutamine + H+ + phosphate in the cytosol. Glutamine Synthetase (EC 6.3.1.2), encoded by ERR2221243.contigs.RAST.CDS.908 or ERR2221243.contigs.RAST.CDS.1735.
- L-glutamine + H2O → L-glutamate + Ammonium in the cytosol. glutaminase (EC 1.4.1.13, 1.4.7.1, 3.5.1.2, 3.5.1.38, 4.3.3.6, 6.3.4.2, 6.3.5.2, 6.3.5.4, 6.3.5.5), encoded by ERR2221243.contigs.RAST.CDS.1330 or ERR2221243.contigs.RAST.CDS.1470.
- L-glutamate + H2O + NAD+ → 2-Oxoglutarate + H+ + NADH + Ammonium in the cytosol. glutamate dehydrogenase (NAD) (EC 1.4.1.4), encoded by ERR2221243.contigs.RAST.CDS.5955 or ERR2221243.contigs.RAST.CDS.4458 or ERR2221243.contigs.RAST.CDS.4590 or ERR2221243.contigs.RAST.CDS.4436 or ERR2221243.contigs.RAST.CDS.3198.
- 4-Aminobutanoate + 2-Oxoglutarate → L-glutamate + Succinic semialdehyde in the cytosol. 4-aminobutyrate transaminase (EC 2.6.1.19), encoded by ERR2221243.contigs.RAST.CDS.1508.
- L-glutamate + H2O + NADP+ ⇌ 2-Oxoglutarate + H+ + NADPH + Ammonium in the cytosol. glutamate dehydrogenase (NADP) (EC 1.4.1.4), encoded by ERR2221243.contigs.RAST.CDS.5067 or ERR2221243.contigs.RAST.CDS.941.
- 2-Oxoglutarate + D-alanine ⇌ D-Glutamate + Pyruvate in the cytosol. D-alanine transaminase (EC 2.6.1.21), encoded by ERR2221243.contigs.RAST.CDS.3337.
- D-Glutamate ⇌ L-glutamate in the cytosol. glutamate racemase (EC 5.1.1.3), encoded by ERR2221243.contigs.RAST.CDS.3503.
- 2 L-glutamate + NADP+ ⇌ 2-Oxoglutarate + L-glutamine + H+ + NADPH in the cytosol. L-Glutamate:NADP+ oxidoreductase (transaminating) (EC 1.4.1.13), encoded by ERR2221243.contigs.RAST.CDS.1888 and (ERR2221243.contigs.RAST.CDS.1889 or ERR2221243.contigs.RAST.CDS.6266).
- L-Glutamate 5-semialdehyde + H2O + NAD+ → L-glutamate + 2 H+ + NADH in the cytosol. 1-pyrroline-5-carboxylate dehydrogenase (EC 1.5.1.12), encoded by ERR2221243.contigs.RAST.CDS.3596 or ERR2221243.contigs.RAST.CDS.3196.

Subsystem: Glutamate metabolism